Pathway: Sulfur metabolism - Magnolia sinica
KEGG pathway msin00920
Organism: Magnolia sinica (Eukaryotes > Plants > other Core angiosperms > Magnolia family)
The steps and any description are KEGG's general ones. This genome's genes are matched to them by orthology.
Class: Metabolism > Energy metabolism

## Assimilatory sulfate reduction, plants, sulfate => H2S (module M00987, complete in this genome)
1) Sulfate <=> Adenylyl sulfate. ATP + Sulfate <=> Diphosphate + Adenylyl sulfate (R00529, EC 2.7.7.4). Catalysed by 3'-phosphoadenosine 5'-phosphosulfate synthase: 131248908, 131243451, 131232506.
2) Adenylyl sulfate => Sulfite. AMP + Sulfite + Glutathione disulfide <=> Adenylyl sulfate + 2 Glutathione (R05717, EC 1.8.4.9). Catalysed by adenylyl-sulfate reductase (glutathione): 131240625.
3) Sulfite <=> Hydrogen sulfide. Hydrogen sulfide + 6 Oxidized ferredoxin + 3 H2O <=> Sulfite + 6 Reduced ferredoxin + 6 H+ (R00859, EC 1.8.7.1). Catalysed by sulfite reductase (ferredoxin): 131221423, 131222541.

## Cysteine biosynthesis, serine => cysteine (module M00021, complete in this genome)
1) L-Serine => O-Acetyl-L-serine. L-Serine + Acetyl-CoA <=> O-Acetyl-L-serine + CoA (R00586, EC 2.3.1.30). Catalysed by serine O-acetyltransferase: 131237044, 131229342, 131217119.
2) O-Acetyl-L-serine + Hydrogen sulfide => L-Cysteine. O-Acetyl-L-serine + Hydrogen sulfide <=> L-Cysteine + Acetate (R00897, EC 2.5.1.47). Catalysed by cysteine synthase: 131219471, 131249299, 131249300, 131240198, 131240203; L-3-cyanoalanine synthase/ cysteine synthase: 131231099.

## Further reactions
- Adenylyl sulfate => 3'-Phosphoadenylyl sulfate. ATP + Adenylyl sulfate <=> ADP + 3'-Phosphoadenylyl sulfate (R00509, EC 2.7.1.25). Catalysed by adenylylsulfate kinase: 131218949, 131229508; 3'-phosphoadenosine 5'-phosphosulfate synthase: 131248908, 131243451, 131232506.
- Sulfate <=> Adenylyl sulfate. ADP + Sulfate <=> Orthophosphate + Adenylyl sulfate (R00530, EC 2.7.7.5). Catalysed by sulfate adenylyltransferase (ADP) / adenylylsulfatase: 131233335.
- Adenylyl sulfate => Sulfate. Adenylyl sulfate + H2O <=> AMP + Sulfate (R00531, EC 3.6.2.1). Catalysed by sulfate adenylyltransferase (ADP) / adenylylsulfatase: 131233335.
- 3'-Phosphoadenylyl sulfate => Adenylyl sulfate. 3'-Phosphoadenylyl sulfate + H2O <=> Adenylyl sulfate + Orthophosphate (R00508, EC 3.1.3.7). Catalysed by 3'(2'), 5'-bisphosphate nucleotidase: 131221867, 131232111; 3'(2'), 5'-bisphosphate nucleotidase / inositol polyphosphate 1-phosphatase: 131242632.
- Sulfite => Sulfate. Sulfite + Oxygen + H2O <=> Sulfate + Hydrogen peroxide (R00533, EC 1.8.3.1). Catalysed by sulfite oxidase: 131239513.
- O-Succinyl-L-homoserine + Hydrogen sulfide => Succinate + L-Homocysteine. O-Succinyl-L-homoserine + Hydrogen sulfide <=> L-Homocysteine + Succinate (R01288, EC 2.5.1.48). Catalysed by cystathionine gamma-synthase: 131233455.
- S-Sulfanylglutathione => Sulfite. S-Sulfanylglutathione + Oxygen + H2O <=> Glutathione + Sulfite (R08678, EC 1.13.11.18). Catalysed by sulfur dioxygenase: 131240834, 131245573.
- Methanethiol => Hydrogen sulfide. Methanethiol + Oxygen + H2O <=> Hydrogen sulfide + Formaldehyde + Hydrogen peroxide (R01851, EC 1.8.3.4). Catalysed by methanethiol oxidase: 131239623.
- Thiosulfate => Sulfite. Thiosulfate + Cyanide ion <=> Sulfite + Thiocyanate (R01931, EC 2.8.1.1). Catalysed by thiosulfate/3-mercaptopyruvate sulfurtransferase: 131248917.

## Modules complete in this genome
- Cysteine biosynthesis, serine => cysteine (M00021)
- Assimilatory sulfate reduction, plants, sulfate => H2S (M00987)
